Tetrahydrofolate interconversion in Carboxydothermus hydrogenoformans Z-2901

Class: One-carbon metabolism. Proteins placed by automatic annotation (unreviewed entries).

Member: methylenetetrahydrofolate reductase (NADH) (EC 1.5.1.54); methylenetetrahydrofolate reductase [NAD(P)H] (EC 1.5.1.20). Genes: CHY_1233 (Q3ACR3)
  (6S)-5-methyl-5,6,7,8-tetrahydrofolate + NAD(+) = (6R)-5,10-methylene-5,6,7,8-tetrahydrofolate + NADH + H(+) [RHEA:19821]
